A KEGG organism pathway
Organism: Roseivirga spongicola (Prokaryotes > Bacteria > Bacteroidota > Roseivirga)
Derived from the reference map by orthology, which does not show that the pathway is active here.

[Genes]
  T7867_03205: TolC family protein [K12340]
  T7867_11660: TolC family protein [K12340]
  T7867_12770: TolC family protein [K12340]
  T7867_19565: TolC family protein [K12340]
  secDF (T7867_03055): protein translocase subunit SecDF [K12257]
  secE (T7867_10105): preprotein translocase subunit SecE [K03073]
  secG (T7867_14625): preprotein translocase subunit SecG [K03075]
  secY (T7867_10275): preprotein translocase subunit SecY [K03076]
  yajC (T7867_02585): preprotein translocase subunit YajC [K03210]
  yidC (T7867_18775): membrane protein insertase YidC [K03217]
  secA (T7867_03405): preprotein translocase subunit SecA [K03070; EC 7.4.2.8]
  ftsY (T7867_08830): signal recognition particle-docking protein FtsY [K03110]
  ffh (T7867_11870): signal recognition particle protein [K03106; EC 3.6.5.4]
  T7867_11310: twin-arginine translocase TatA/TatE family subunit [K03116]
  tatC (T7867_06560): twin-arginine translocase subunit TatC [K03118]

Name of this pathway: Bacterial secretion system - Roseivirga spongicola
KEGG pathway rsr03070
Class: Environmental Information Processing > Membrane transport
